Chorismate biosynthesis in Orbilia oligospora ATCC 24927

Class: Metabolic intermediate biosynthesis. Proteins placed by automatic annotation (unreviewed entries).

Sub-pathway: chorismate from D-erythrose 4-phosphate and phosphoenolpyruvate
Step 1 of 7: 3-deoxy-7-phosphoheptulonate synthase (EC 2.5.1.54). Genes: AOL_s00004g120 (G1WXW0)
  D-erythrose 4-phosphate + phosphoenolpyruvate + H2O = 7-phospho-2-dehydro-3-deoxy-D-arabino-heptonate + phosphate [RHEA:14717]
Step 6 of 7: 3-phosphoshikimate 1-carboxyvinyltransferase (EC 2.5.1.19); 3-dehydroquinate synthase (EC 4.2.3.4); 3-dehydroquinate dehydratase (EC 4.2.1.10); shikimate dehydrogenase (NADP(+)) (EC 1.1.1.25); shikimate kinase (EC 2.7.1.71). Genes: AOL_s00117g8 (G1XLW1)
  3-phosphoshikimate + phosphoenolpyruvate = 5-O-(1-carboxyvinyl)-3-phosphoshikimate + phosphate [RHEA:21256]
  7-phospho-2-dehydro-3-deoxy-D-arabino-heptonate = 3-dehydroquinate + phosphate [RHEA:21968]
  3-dehydroquinate = 3-dehydroshikimate + H2O [RHEA:21096]
  shikimate + NADP(+) = 3-dehydroshikimate + NADPH + H(+) [RHEA:17737]
  shikimate + ATP = 3-phosphoshikimate + ADP + H(+) [RHEA:13121]
Step 7 of 7: chorismate synthase (EC 4.2.3.5). Genes: AOL_s00110g104 (G1XKT4)
  5-O-(1-carboxyvinyl)-3-phosphoshikimate = chorismate + phosphate [RHEA:21020]
